Lysine biosynthesis - Thermococcus sibiricus
KEGG pathway tsi00300
Organism: Thermococcus sibiricus (Prokaryotes > Archaea > Methanobacteriota > Thermococcus)
Genes are placed on KEGG's reference pathway by orthology. The organism may not use every step.
Class: Metabolism > Amino acid metabolism

Reactions
- 2-Oxoadipate <=> L-2-Aminoadipate. L-2-Aminoadipate + 2-Oxoglutarate <=> 2-Oxoadipate + L-Glutamate (R01939, EC 2.6.1.39). Catalysed by 2-aminoadipate transaminase: TSIB_0549.
- L-Aspartate => 4-Phospho-L-aspartate. ATP + L-Aspartate <=> ADP + 4-Phospho-L-aspartate (R00480, EC 2.7.2.4). Catalysed by aspartate kinase: TSIB_1119, TSIB_1602.
- 4-Phospho-L-aspartate => L-Aspartate 4-semialdehyde. L-Aspartate 4-semialdehyde + Orthophosphate + NADP+ <=> 4-Phospho-L-aspartate + NADPH + H+ (R02291, EC 1.2.1.11). Catalysed by aspartate-semialdehyde dehydrogenase: TSIB_1116, TSIB_1599.
- L-Aspartate 4-semialdehyde => (2S,4S)-4-Hydroxy-2,3,4,5-tetrahydrodipicolinate. L-Aspartate 4-semialdehyde + Pyruvate <=> (2S,4S)-4-Hydroxy-2,3,4,5-tetrahydrodipicolinate + H2O (R10147, EC 4.3.3.7). Catalysed by 4-hydroxy-tetrahydrodipicolinate synthase: TSIB_1436, TSIB_1926.
- N-Succinyl-LL-2,6-diaminoheptanedioate => LL-2,6-Diaminoheptanedioate. N-Succinyl-LL-2,6-diaminoheptanedioate + H2O <=> Succinate + LL-2,6-Diaminoheptanedioate (R02734, EC 3.5.1.18). Catalysed by succinyl-diaminopimelate desuccinylase: TSIB_0175, TSIB_1773.
- L-Homoserine <=> L-Aspartate 4-semialdehyde. L-Homoserine + NAD+ <=> L-Aspartate 4-semialdehyde + NADH + H+ (R01773, EC 1.1.1.3). Catalysed by homoserine dehydrogenase: TSIB_1477.
- L-Homoserine <=> L-Aspartate 4-semialdehyde. L-Homoserine + NADP+ <=> L-Aspartate 4-semialdehyde + NADPH + H+ (R01775, EC 1.1.1.3). Catalysed by homoserine dehydrogenase: TSIB_1477.
